Gut microbiome atlas model msp_0851: Sulfur metabolism
Organism: unclassified Clostridiales Family XIII. Incertae Sedis (metagenomic species pangenome msp_0851)
4 reactions.
The model file names no subsystems; reactions are grouped by the subsystem or pathway that their identifiers have in BiGG, VMH, KEGG or MetaCyc, so a group may be only a fragment of its pathway.

1. 3'-Phospho-5'-adenylyl sulfate 3'(2')-phosphohydrolase (rxn00360), EC 3.1.3.7
   H2O + 3-phosphoadenylylsulfate => Phosphate + H+ + APS  (cytosol)

2. AMP,sulfite:(FAD) oxidoreductase (rxn11934), EC 1.8.99.2
   APS + FADH2 => FAD + AMP + Sulfite  (cytosol)

3. Sulfite:oxygen oxidoreductase (rxn00383), EC 1.8.3.1
   H2O + O2 + Sulfite => H2O2 + Sulfate + H+  (cytosol)

4. Sulfur:oxygen oxidoreductase (rxn00565), EC 1.13.11.18
   H2O + O2 + S => H+ + Sulfite  (cytosol)